# Ubiquinone and other terpenoid-quinone biosynthesis - Spinacia oleracea (spinach)
KEGG pathway soe00130
Organism: Spinacia oleracea (spinach) (Eukaryotes > Plants > Eudicots > Goosefoot family)
Projected from a reference pathway through KEGG orthologs, so not all of it need apply to this organism.
Only part of this genome's gene assignments is listed here.
Class: Metabolism > Metabolism of cofactors and vitamins

## Tocopherol/tocotorienol biosynthesis, homogentisate + phytyl/geranylgeranyl-PP => tocopherol/tocotorienol (module M00112, complete in this genome)
1. Phytyl diphosphate + Homogentisate => 2-Methyl-6-phytylquinol. Phytyl diphosphate + Homogentisate <=> 2-Methyl-6-phytylquinol + Diphosphate + CO2 (R07500, EC 2.5.1.115). Catalysed by homogentisate phytyltransferase / homogentisate geranylgeranyltransferase: 110785014, 110798399.
2. 2-Methyl-6-phytylquinol => 2,3-Dimethyl-5-phytylquinol. 2-Methyl-6-phytylquinol + S-Adenosyl-L-methionine <=> 2,3-Dimethyl-5-phytylquinol + S-Adenosyl-L-homocysteine (R07501, EC 2.1.1.295). Catalysed by MPBQ/MSBQ methyltransferase: 110783632.
3. 2,3-Dimethyl-5-phytylquinol <=> gamma-Tocopherol (R07502, EC 5.5.1.24). Catalysed by tocopherol cyclase: 110775274.
4. gamma-Tocopherol => alpha-Tocopherol. S-Adenosyl-L-methionine + gamma-Tocopherol <=> S-Adenosyl-L-homocysteine + alpha-Tocopherol (R07236, EC 2.1.1.95). Catalysed by tocopherol O-methyltransferase: 110793113.
5. From the product of step 1: 2-Methyl-6-phytylquinol <=> delta-Tocopherol (R07503, EC 5.5.1.24). Catalysed by tocopherol cyclase: 110775274.
6. delta-Tocopherol => beta-Tocopherol. delta-Tocopherol + S-Adenosyl-L-methionine <=> beta-Tocopherol + S-Adenosyl-L-homocysteine (R07504, EC 2.1.1.95). Catalysed by tocopherol O-methyltransferase: 110793113.
7. From the substrate of step 1: Geranylgeranyl diphosphate + Homogentisate => 6-Geranylgeranyl-2-methylbenzene-1,4-diol. Geranylgeranyl diphosphate + Homogentisate <=> Diphosphate + 6-Geranylgeranyl-2-methylbenzene-1,4-diol + CO2 (R10708, EC 2.5.1.116). Catalysed by homogentisate phytyltransferase / homogentisate geranylgeranyltransferase: 110785014, 110798399.
8. 6-Geranylgeranyl-2-methylbenzene-1,4-diol => 6-Geranylgeranyl-2,3-dimethylbenzene-1,4-diol. S-Adenosyl-L-methionine + 6-Geranylgeranyl-2-methylbenzene-1,4-diol <=> S-Adenosyl-L-homocysteine + 6-Geranylgeranyl-2,3-dimethylbenzene-1,4-diol (R10710, EC 2.1.1.295). Catalysed by MPBQ/MSBQ methyltransferase: 110783632.
9. 6-Geranylgeranyl-2,3-dimethylbenzene-1,4-diol => gamma-Tocotrienol. gamma-Tocotrienol <=> 6-Geranylgeranyl-2,3-dimethylbenzene-1,4-diol (R10624, EC 5.5.1.24). Catalysed by tocopherol cyclase: 110775274.
10. gamma-Tocotrienol => alpha-Tocotrienol. S-Adenosyl-L-methionine + gamma-Tocotrienol <=> S-Adenosyl-L-homocysteine + alpha-Tocotrienol (R10491, EC 2.1.1.95). Catalysed by tocopherol O-methyltransferase: 110793113.
11. From the product of step 7: 6-Geranylgeranyl-2-methylbenzene-1,4-diol => delta-Tocotrienol. delta-Tocotrienol <=> 6-Geranylgeranyl-2-methylbenzene-1,4-diol (R10623, EC 5.5.1.24). Catalysed by tocopherol cyclase: 110775274.
12. delta-Tocotrienol => beta-Tocotrienol. S-Adenosyl-L-methionine + delta-Tocotrienol <=> S-Adenosyl-L-homocysteine + beta-Tocotrienol (R10492, EC 2.1.1.95). Catalysed by tocopherol O-methyltransferase: 110793113.

## Phylloquinone biosynthesis, chorismate (+ phytyl-PP) => phylloquinol (module M00932, complete in this genome)
1. Chorismate <=> Isochorismate (R01717, EC 5.4.4.2). Catalysed by menaquinone-specific isochorismate synthase: 110790095; isochorismate synthase / 2-succinyl-5-enolpyruvyl-6-hydroxy-3-cyclohexene-1-carboxylate synthase / 2-succinyl-6-hydroxy-2,4-cyclohexadiene-1-carboxylate synthase / o-succinylbenzoate synthase: 110791623.
2. Isochorismate => 2-Succinyl-5-enolpyruvyl-6-hydroxy-3-cyclohexene-1-carboxylate. Isochorismate + 2-Oxoglutarate <=> 2-Succinyl-5-enolpyruvyl-6-hydroxy-3-cyclohexene-1-carboxylate + CO2 (R08165, EC 2.2.1.9). Catalysed by isochorismate synthase / 2-succinyl-5-enolpyruvyl-6-hydroxy-3-cyclohexene-1-carboxylate synthase / 2-succinyl-6-hydroxy-2,4-cyclohexadiene-1-carboxylate synthase / o-succinylbenzoate synthase: 110791623.
3. 2-Succinyl-5-enolpyruvyl-6-hydroxy-3-cyclohexene-1-carboxylate => (1R,6R)-6-Hydroxy-2-succinylcyclohexa-2,4-diene-1-carboxylate. 2-Succinyl-5-enolpyruvyl-6-hydroxy-3-cyclohexene-1-carboxylate <=> (1R,6R)-6-Hydroxy-2-succinylcyclohexa-2,4-diene-1-carboxylate + Pyruvate (R08166, EC 4.2.99.20). Catalysed by isochorismate synthase / 2-succinyl-5-enolpyruvyl-6-hydroxy-3-cyclohexene-1-carboxylate synthase / 2-succinyl-6-hydroxy-2,4-cyclohexadiene-1-carboxylate synthase / o-succinylbenzoate synthase: 110791623.
4. (1R,6R)-6-Hydroxy-2-succinylcyclohexa-2,4-diene-1-carboxylate => 2-Succinylbenzoate. 2-Succinylbenzoate + H2O <=> (1R,6R)-6-Hydroxy-2-succinylcyclohexa-2,4-diene-1-carboxylate (R04031, EC 4.2.1.113). Catalysed by isochorismate synthase / 2-succinyl-5-enolpyruvyl-6-hydroxy-3-cyclohexene-1-carboxylate synthase / 2-succinyl-6-hydroxy-2,4-cyclohexadiene-1-carboxylate synthase / o-succinylbenzoate synthase: 110791623.
5. 2-Succinylbenzoate => 2-Succinylbenzoyl-CoA. ATP + 2-Succinylbenzoate + CoA <=> AMP + Diphosphate + 2-Succinylbenzoyl-CoA (R04030, EC 6.2.1.26). Catalysed by o-succinylbenzoate---CoA ligase: 110803701.
6. 2-Succinylbenzoyl-CoA <=> 1,4-Dihydroxy-2-naphthoyl-CoA. 2-Succinylbenzoyl-CoA <=> 1,4-Dihydroxy-2-naphthoyl-CoA + H2O (R07263, EC 4.1.3.36). Catalysed by naphthoate synthase: 110794098.
7. 1,4-Dihydroxy-2-naphthoyl-CoA => 1,4-Dihydroxy-2-naphthoate. 1,4-Dihydroxy-2-naphthoyl-CoA + H2O <=> 1,4-Dihydroxy-2-naphthoate + CoA (R07262, EC 3.1.2.28). Catalysed by 1,4-dihydroxy-2-naphthoyl-CoA hydrolase: 110792882, 110792885.
8. 1,4-Dihydroxy-2-naphthoate => 2-Carboxy-1,4-naphthoquinone. Reaction R12254.
9. 2-Carboxy-1,4-naphthoquinone + Phytyl diphosphate => 2-Phytyl-1,4-naphthoquinone. Phytyl diphosphate + 2-Carboxy-1,4-naphthoquinone <=> 2-Phytyl-1,4-naphthoquinone + Diphosphate + CO2 (R12255, EC 2.5.1.130). Catalysed by 2-carboxy-1,4-naphthoquinone phytyltransferase: 110802488.
10. 2-Phytyl-1,4-naphthoquinone => Demethylphylloquinol. 2-Phytyl-1,4-naphthoquinone + NADPH + H+ <=> Demethylphylloquinol + NADP+ (R11061, EC 1.6.5.12). Catalysed by demethylphylloquinone reductase: 110800407.
11. Demethylphylloquinol => Phylloquinol. Demethylphylloquinol + S-Adenosyl-L-methionine <=> Phylloquinol + S-Adenosyl-L-homocysteine (R04994, EC 2.1.1.329). Catalysed by demethylphylloquinol methyltransferase: 110785625.

## Plastoquinone biosynthesis, homogentisate + solanesyl-PP => plastoquinol (module M00933, complete in this genome)
1. Homogentisate + all-trans-Nonaprenyl diphosphate => 2-Methyl-6-solanyl-1,4-benzoquinol. Homogentisate + all-trans-Nonaprenyl diphosphate <=> 2-Methyl-6-solanyl-1,4-benzoquinol + Diphosphate + CO2 (R08782, EC 2.5.1.117). Catalysed by homogentisate solanesyltransferase: 110799402.
2. 2-Methyl-6-solanyl-1,4-benzoquinol => Plastoquinol-9. S-Adenosyl-L-methionine + 2-Methyl-6-solanyl-1,4-benzoquinol <=> S-Adenosyl-L-homocysteine + Plastoquinol-9 (R10709, EC 2.1.1.295). Catalysed by MPBQ/MSBQ methyltransferase: 110783632.

## Ubiquinone biosynthesis, eukaryotes, 4-hydroxybenzoate + polyprenyl-PP => ubiquinone (module M00128, partly present)
1. 4-Hydroxybenzoate + all-trans-Polyprenyl diphosphate => 4-Hydroxy-3-polyprenylbenzoate. Reaction R05000.
2. 4-Hydroxy-3-polyprenylbenzoate => 3,4-Dihydroxy-5-polyprenylbenzoate. 4-Hydroxy-3-polyprenylbenzoate + 2 Reduced [2Fe-2S] ferredoxin + Oxygen + 2 H+ <=> 3,4-Dihydroxy-5-polyprenylbenzoate + 2 Oxidized [2Fe-2S] ferredoxin + H2O (R08770, EC 1.14.15.45). Catalysed by 4-hydroxy-3-polyprenylbenzoate 5-hydroxylase / 2-methoxy-6-polyprenylphenol 4-hydroxylase: 110774757.
3. 3,4-Dihydroxy-5-polyprenylbenzoate => 3-Methoxy-4-hydroxy-5-polyprenylbenzoate. 3,4-Dihydroxy-5-polyprenylbenzoate + S-Adenosyl-L-methionine <=> 3-Methoxy-4-hydroxy-5-polyprenylbenzoate + S-Adenosyl-L-homocysteine (R08771, EC 2.1.1.114). Catalysed by polyprenyldihydroxybenzoate methyltransferase / 3-demethylubiquinol 3-O-methyltransferase: 110783724.
4. 3-Methoxy-4-hydroxy-5-polyprenylbenzoate => 2-Polyprenyl-6-methoxyphenol. 3-Methoxy-4-hydroxy-5-polyprenylbenzoate <=> 2-Polyprenyl-6-methoxyphenol + CO2 (R08772, EC 4.1.1.130). Catalysed by 4-hydroxy-3-methoxy-5-polyprenylbenzoate decarboxylase: 110786698.
5. 2-Polyprenyl-6-methoxyphenol => 2-Methoxy-6-all-trans-polyprenyl-1,4-benzoquinol. 2-Polyprenyl-6-methoxyphenol + 2 Reduced [2Fe-2S] ferredoxin + Oxygen + 2 H+ <=> 2-Methoxy-6-all-trans-polyprenyl-1,4-benzoquinol + 2 Oxidized [2Fe-2S] ferredoxin + H2O (R13426, EC 1.14.15.46). Catalysed by 4-hydroxy-3-polyprenylbenzoate 5-hydroxylase / 2-methoxy-6-polyprenylphenol 4-hydroxylase: 110774757.
6. 2-Methoxy-6-all-trans-polyprenyl-1,4-benzoquinol => 5-Methoxy-2-methyl-3-(all-trans-polyprenyl)benzene-1,4-diol. S-Adenosyl-L-methionine + 2-Methoxy-6-all-trans-polyprenyl-1,4-benzoquinol <=> S-Adenosyl-L-homocysteine + 5-Methoxy-2-methyl-3-(all-trans-polyprenyl)benzene-1,4-diol (R09737, EC 2.1.1.201). Catalysed by 2-methoxy-6-polyprenyl-1,4-benzoquinol methylase: 110785675.
7. 5-Methoxy-2-methyl-3-(all-trans-polyprenyl)benzene-1,4-diol <=> 2-Polyprenyl-3-methyl-6-methoxy-1,4-benzoquinone. Reaction R13456.
8. 2-Polyprenyl-3-methyl-6-methoxy-1,4-benzoquinone => 2-Polyprenyl-3-methyl-5-hydroxy-6-methoxy-1,4-benzoquinone. Reaction R13408.
9. 2-Polyprenyl-3-methyl-5-hydroxy-6-methoxy-1,4-benzoquinone <=> Ubiquinone. 2-Polyprenyl-3-methyl-5-hydroxy-6-methoxy-1,4-benzoquinone + S-Adenosyl-L-methionine <=> Ubiquinone + S-Adenosyl-L-homocysteine (R08781, EC 2.1.1.64). Catalysed by polyprenyldihydroxybenzoate methyltransferase / 3-demethylubiquinol 3-O-methyltransferase: 110783724.

## Further reactions
* Phylloquinone => Phylloquinol. Phylloquinone + NADH + H+ <=> Phylloquinol + NAD+ (R03816, EC 1.6.5.2). Catalysed by NAD(P)H dehydrogenase (quinone): 110775107, 110786563, 110792330, 110803038.
* Menaquinone => Menaquinol. Menaquinone + H+ + NADH <=> Menaquinol + NAD+ (R02964, EC 1.6.5.2). Catalysed by NAD(P)H dehydrogenase (quinone): 110775107, 110786563, 110792330, 110803038.
* L-Tyrosine => 3-(4-Hydroxyphenyl)pyruvate. L-Tyrosine + 2-Oxoglutarate <=> 3-(4-Hydroxyphenyl)pyruvate + L-Glutamate (R00734, EC 2.6.1.5). Catalysed by tyrosine aminotransferase: 110779131, 110782785, 110782786, 110791586.
* 3-(4-Hydroxyphenyl)pyruvate => Homogentisate. 3-(4-Hydroxyphenyl)pyruvate + Oxygen <=> Homogentisate + CO2 (R02521, EC 1.13.11.27). Catalysed by 4-hydroxyphenylpyruvate dioxygenase: 110803794.
* 4-Coumarate => p-Coumaroyl-CoA. ATP + 4-Coumarate + CoA <=> AMP + Diphosphate + p-Coumaroyl-CoA (R01616, EC 6.2.1.12). Catalysed by 4-coumarate--CoA ligase: 110785690, 110786106, 110789944, 110791236, 110792876, 110805019.
* 2-Hexaprenyl-3-methyl-5-hydroxy-6-methoxy-1,4-benzoquinone => Ubiquinone. 2-Hexaprenyl-3-methyl-5-hydroxy-6-methoxy-1,4-benzoquinone + S-Adenosyl-L-methionine <=> Ubiquinone-6 + S-Adenosyl-L-homocysteine (R02175, EC 2.1.1.64). Catalysed by polyprenyldihydroxybenzoate methyltransferase / 3-demethylubiquinol 3-O-methyltransferase: 110783724.
* trans-Cinnamate => 4-Coumarate. trans-Cinnamate + [Reduced NADPH---hemoprotein reductase] + Oxygen <=> 4-Coumarate + [Oxidized NADPH---hemoprotein reductase] + H2O (R02253, EC 1.14.14.91). Catalysed by trans-cinnamate 4-monooxygenase: 110783961, 110797393.
* S-Adenosyl-L-methionine + 3-Demethylubiquinone-9 <=> S-Adenosyl-L-homocysteine + Ubiquinone-9 (R07235, EC 2.1.1.64). Catalysed by polyprenyldihydroxybenzoate methyltransferase / 3-demethylubiquinol 3-O-methyltransferase: 110783724.
* 2-Polyprenyl-6-methoxyphenol + Oxygen <=> 2-Polyprenyl-6-methoxy-1,4-benzoquinone + H2O (R08773, EC 1.14.13.-). Catalysed by 4-hydroxy-3-polyprenylbenzoate 5-hydroxylase / 2-methoxy-6-polyprenylphenol 4-hydroxylase: 110774757.
* 2-Polyprenyl-6-methoxy-1,4-benzoquinone + S-Adenosyl-L-methionine <=> 2-Polyprenyl-3-methyl-6-methoxy-1,4-benzoquinone + S-Adenosyl-L-homocysteine (R08774). Catalysed by 2-methoxy-6-polyprenyl-1,4-benzoquinol methylase: 110785675.

## Modules complete in this genome
* Tocopherol/tocotorienol biosynthesis, homogentisate + phytyl/geranylgeranyl-PP => tocopherol/tocotorienol (M00112)
* Phylloquinone biosynthesis, chorismate (+ phytyl-PP) => phylloquinol (M00932)
* Plastoquinone biosynthesis, homogentisate + solanesyl-PP => plastoquinol (M00933)
